RNA biosynthesis > RNA polymerase II-dependent transcription > transcription co-activation > TFIId complex
Acer truncatum, MapMan bin assignment (PLAZA 5.0)

Identifier: 15.3.4.2
Parent bin: RNA biosynthesis > RNA polymerase II-dependent transcription > transcription co-activation
Child terms with annotated genes: RNA biosynthesis > RNA polymerase II-dependent transcription > transcription co-activation > TFIId complex > TATA-box-binding component (2); RNA biosynthesis > RNA polymerase II-dependent transcription > transcription co-activation > TFIId complex > component TAF15 (1); RNA biosynthesis > RNA polymerase II-dependent transcription > transcription co-activation > TFIId complex > component HAF/TAF1 (4); RNA biosynthesis > RNA polymerase II-dependent transcription > transcription co-activation > TFIId complex > component TAF2 (1); RNA biosynthesis > RNA polymerase II-dependent transcription > transcription co-activation > TFIId complex > component TAF4 (4); RNA biosynthesis > RNA polymerase II-dependent transcription > transcription co-activation > TFIId complex > component TAF7 (2); RNA biosynthesis > RNA polymerase II-dependent transcription > transcription co-activation > TFIId complex > component TAF8 (2); RNA biosynthesis > RNA polymerase II-dependent transcription > transcription co-activation > TFIId complex > component SPT3/TAF13 (4); RNA biosynthesis > RNA polymerase II-dependent transcription > transcription co-activation > TFIId complex > component TAF14 (2)

RNA biosynthesis > RNA polymerase II-dependent transcription > transcription co-activation > TFIId complex > TATA-box-binding component (2):
Atru.chr11.919 Atru.chr2.1343

RNA biosynthesis > RNA polymerase II-dependent transcription > transcription co-activation > TFIId complex > component TAF15 (1):
Atru.chr11.1210

RNA biosynthesis > RNA polymerase II-dependent transcription > transcription co-activation > TFIId complex > component HAF/TAF1 (4):
- Atru.chr3.3791
- Atru.chr8.1124
- Atru.chr3.3790
- Atru.chr3.3789

RNA biosynthesis > RNA polymerase II-dependent transcription > transcription co-activation > TFIId complex > component TAF2 (1):
Atru.chr9.749

RNA biosynthesis > RNA polymerase II-dependent transcription > transcription co-activation > TFIId complex > component TAF4 (4):
- Atru.chr13.809
- Atru.chr9.2195
- Atru.chr9.2196
- Atru.chr9.2194

RNA biosynthesis > RNA polymerase II-dependent transcription > transcription co-activation > TFIId complex > component TAF7 (2):
Atru.chr1.3614, Atru.chr7.1077

RNA biosynthesis > RNA polymerase II-dependent transcription > transcription co-activation > TFIId complex > component TAF8 (2):
- Atru.chr8.1818
- Atru.chr8.478

RNA biosynthesis > RNA polymerase II-dependent transcription > transcription co-activation > TFIId complex > component SPT3/TAF13 (4):
Atru.chr2.1242 Atru.chr2.1244 Atru.chr5.1040 Atru.chr5.1041

RNA biosynthesis > RNA polymerase II-dependent transcription > transcription co-activation > TFIId complex > component TAF14 (2):
- Atru.chr3.789
- Atru.chr5.3181
